Hydrogen sulfide biosynthesis in Paraburkholderia lycopersici

Class: Sulfur metabolism. Proteins placed by automatic annotation (unreviewed entries).

Sub-pathway: sulfite from sulfate
Step 2 of 3: adenylyl-sulfate kinase (EC 2.7.1.25). Genes: cysC (SAMN05421548_12277, A0A1G6W688)
  adenosine 5'-phosphosulfate + ATP = 3'-phosphoadenylyl sulfate + ADP + H(+) [RHEA:24152]
